phaeogem Schizocladia ischiensis: dTDP-L-rhamnose biosynthesis
Organism: Schizocladia ischiensis
4 reactions and 13 genes.

- NADP+ + dTDP-β-L-rhamnose <=> dTDP-4-dehydro-β-L-rhamnose + NADPH + H+ in the cytosol. dTDP-4-dehydrorhamnose reductase, encoded by S_ischiensis_contig18_4780_1.
- dTDP-α-D-glucose => dTDP-4-dehydro-6-deoxy-α-D-glucopyranose + H2O in the cytosol. dTDPglucose 4,6-hydro-lyase, encoded by (S_ischiensis_contig33_10382_1) or (S_ischiensis_contig38_11659_1) or (S_ischiensis_contig18_4780_1) or (S_ischiensis_contig38_11659_1 and S_ischiensis_contig38_11660_1) or (S_ischiensis_contig38_11660_1).
- dTDP-4-dehydro-6-deoxy-α-D-glucopyranose => dTDP-4-dehydro-β-L-rhamnose in the cytosol. dTDP-4-dehydrorhamnose 3,5-epimerase, encoded by S_ischiensis_contig18_4780_1.
- α-D-glucopyranose 1-phosphate <=> D-glucopyranose 6-phosphate in the cytosol. alpha-D-Glucose 1-phosphate 1,6-phosphomutase, encoded by (S_ischiensis_contig29_8877_1) or (S_ischiensis_contig2_5822_1) or (S_ischiensis_contig31_10011_1) or (S_ischiensis_contig31_10062_1) or (S_ischiensis_contig8_19716_1 and S_ischiensis_contig8_19717_1 and S_ischiensis_contig8_19718_1) or (S_ischiensis_contig8_19716_1) or (S_ischiensis_contig29_8878_1) or (S_ischiensis_contig8_19717_1) or (S_ischiensis_contig64_17280_1) or (S_ischiensis_contig8_19718_1).